Pathway: RNA degradation - Mycoplasmopsis bovirhinis
KEGG pathway mboh03018
Organism: Mycoplasmopsis bovirhinis (Prokaryotes > Bacteria > Mycoplasmatota > Mycoplasmopsis)
Genes are placed on KEGG's reference pathway by orthology. The organism may not use every step.
Only part of this genome's gene assignments is listed here.
Class: Genetic Information Processing > Folding, sorting and degradation

Genes
  pfkA (CO229_01795): 6-phosphofructokinase 1 [K00850; EC 2.7.1.11]
  rnr (CO229_01590): ribonuclease R [K12573; EC 3.1.13.1]
  CO229_02585: RNase J family beta-CASP ribonuclease [K12574; EC 3.1.-.-]
